S-adenosyl-L-methionine biosynthesis in Ferrimicrobium acidiphilum DSM 19497

Class: Amino-acid biosynthesis. Proteins placed by automatic annotation (unreviewed entries).

Sub-pathway: S-adenosyl-L-methionine from L-methionine
Step 1 of 1: methionine adenosyltransferase (EC 2.5.1.6). Genes: metK (FEAC_19480, A0A0D8FST6)
  L-methionine + ATP + H2O = S-adenosyl-L-methionine + phosphate + diphosphate [RHEA:21080]
